L-leucine biosynthesis in Heyndrickxia shackletonii

Class: Amino-acid biosynthesis. Proteins placed by automatic annotation (unreviewed entries).

Sub-pathway: L-leucine from 3-methyl-2-oxobutanoate
Step 1 of 4: 2-isopropylmalate synthase (EC 2.3.3.13). Genes: leuA (AN964_22040, A0A0Q3TA08)
  3-methyl-2-oxobutanoate + acetyl-CoA + H2O = (2S)-2-isopropylmalate + CoA + H(+) [RHEA:21524]
Step 2 of 4: 3-isopropylmalate dehydratase (EC 4.2.1.33). Genes: leuC (AN964_22030, A0A0Q3T8P3), leuD (AN964_22025, A0A0Q3WJY3)
  (2R,3S)-3-isopropylmalate = (2S)-2-isopropylmalate [RHEA:32287]
Step 3 of 4: 3-isopropylmalate dehydrogenase (EC 1.1.1.85). Genes: leuB (AN964_22035, A0A0Q3TA24)
  (2R,3S)-3-isopropylmalate + NAD(+) = 4-methyl-2-oxopentanoate + CO2 + NADH [RHEA:32271]
Step 4 of 4: branched-chain-amino-acid transaminase (EC 2.6.1.42). Genes: AN964_24705 (A0A0Q3T9X0)
  L-leucine + 2-oxoglutarate = 4-methyl-2-oxopentanoate + L-glutamate [RHEA:18321]
  L-valine + 2-oxoglutarate = 3-methyl-2-oxobutanoate + L-glutamate [RHEA:24813]
  L-isoleucine + 2-oxoglutarate = (S)-3-methyl-2-oxopentanoate + L-glutamate [RHEA:24801]
Step 4 of 4: branched-chain-amino-acid transaminase (EC 2.6.1.42). Genes: ilvE (AN964_22070, A0A0Q3WQZ8)
  L-valine + 2-oxoglutarate = 3-methyl-2-oxobutanoate + L-glutamate [RHEA:24813]
  L-isoleucine + 2-oxoglutarate = (S)-3-methyl-2-oxopentanoate + L-glutamate [RHEA:24801]
  L-leucine + 2-oxoglutarate = 4-methyl-2-oxopentanoate + L-glutamate [RHEA:18321]
